Organism: Glycine max
Source: MapMan bin assignment (PLAZA 5.0)

Genes assigned to this bin (3):
- LOC100780819 (RNA recognition motif and zinc finger domain-containing protein)
- LOC100793376 (transcription initiation factor TFIID subunit 15)
- Glyma.01G117501

MapMan bin: RNA biosynthesis > RNA polymerase II-dependent transcription > transcription co-activation > TFIId complex > component TAF15
Identifier: 15.3.4.2.10
Parent bin: RNA biosynthesis > RNA polymerase II-dependent transcription > transcription co-activation > TFIId complex
